A KEGG organism pathway
Organism: Prevotella melaninogenica (Prokaryotes > Bacteria > Bacteroidota > Prevotella)
Genes are placed on KEGG's reference pathway by orthology. The organism may not use every step.

[Reaction sequence 1]
Step 1: D-Fructose 6-phosphate <=> D-Mannose 6-phosphate. D-Mannose 6-phosphate <=> D-Fructose 6-phosphate (R00772, EC 5.3.1.8). Catalysed by mannose-6-phosphate isomerase: HMPREF0659_A5426.
Step 2: D-Mannose 6-phosphate <=> D-Mannose 1-phosphate (R01818, EC 5.4.2.8). Catalysed by phosphomannomutase: glmM (HMPREF0659_A5955).
Step 3: D-Mannose 1-phosphate <=> GDP-mannose. GTP + D-Mannose 1-phosphate <=> Diphosphate + GDP-mannose (R00885, EC 2.7.7.13). Catalysed by mannose-1-phosphate guanylyltransferase: HMPREF0659_A6263, HMPREF0659_A6660.

[Reaction sequence 2 (genes listed for only part of it)]
Step 1: D-Fructose 6-phosphate => D-Glucosamine 6-phosphate. L-Glutamine + D-Fructose 6-phosphate <=> L-Glutamate + D-Glucosamine 6-phosphate (R00768, EC 2.6.1.16). Catalysed by glutamine---fructose-6-phosphate transaminase (isomerizing): glmS (HMPREF0659_A5882).
Step 2: D-Glucosamine 6-phosphate <=> alpha-D-Glucosamine 1-phosphate. Reaction R02060. No gene is listed for this step.
Step 3: alpha-D-Glucosamine 1-phosphate => N-Acetyl-alpha-D-glucosamine 1-phosphate. Reaction R05332. No gene is listed for this step.
Step 4: N-Acetyl-alpha-D-glucosamine 1-phosphate => UDP-N-acetyl-alpha-D-glucosamine. Reaction R00416. No gene is listed for this step.
Step 5: UDP-N-acetyl-alpha-D-glucosamine => UDP-N-acetyl-3-(1-carboxyvinyl)-D-glucosamine. Phosphoenolpyruvate + UDP-N-acetyl-alpha-D-glucosamine <=> UDP-N-acetyl-3-(1-carboxyvinyl)-D-glucosamine + Orthophosphate (R00660, EC 2.5.1.7). Catalysed by UDP-N-acetylglucosamine 1-carboxyvinyltransferase: murA (HMPREF0659_A5250).
Step 6: UDP-N-acetyl-3-(1-carboxyvinyl)-D-glucosamine => UDP-N-acetylmuramate. UDP-N-acetylmuramate + NAD+ <=> UDP-N-acetyl-3-(1-carboxyvinyl)-D-glucosamine + NADH + H+ (R03191, EC 1.3.1.98). Catalysed by UDP-N-acetylmuramate dehydrogenase: murB (HMPREF0659_A6525). Alternatively: UDP-N-acetylmuramate + NADP+ <=> UDP-N-acetyl-3-(1-carboxyvinyl)-D-glucosamine + NADPH + H+ (R03192, EC 1.3.1.98). Catalysed by UDP-N-acetylmuramate dehydrogenase: murB.

[Reaction sequence 3 (genes listed for only part of it)]
Step 1: alpha-D-Glucose => alpha-D-Glucose 6-phosphate. ATP + alpha-D-Glucose <=> ADP + alpha-D-Glucose 6-phosphate (R01786, EC 2.7.1.2). Catalysed by glucokinase: HMPREF0659_A5916.
Step 2: alpha-D-Glucose 6-phosphate <=> D-Glucose 1-phosphate. D-Glucose 1-phosphate <=> alpha-D-Glucose 6-phosphate (R00959, EC 5.4.2.2). Catalysed by phosphoglucomutase: HMPREF0659_A6890.
Step 3: D-Glucose 1-phosphate <=> UDP-glucose. Reaction R00289. No gene is listed for this step.

[Reaction sequence 4 (genes listed for only part of it)]
Step 1: 1,6-Anhydro-N-acetyl-beta-muramate => N-Acetylmuramic acid 6-phosphate. Reaction R12755. No gene is listed for this step.
Step 2: N-Acetylmuramic acid 6-phosphate => N-Acetylmuramate. Reaction R11785. No gene is listed for this step.
Step 3: N-Acetylmuramate => N-Acetylmuramic acid alpha-1-phosphate. N-Acetylmuramate + ATP <=> N-Acetylmuramic acid alpha-1-phosphate + ADP (R11024, EC 2.7.1.221). Catalysed by N-acetylmuramate 1-kinase: HMPREF0659_A5818.
Step 4: N-Acetylmuramic acid alpha-1-phosphate => UDP-N-acetylmuramate. N-Acetylmuramic acid alpha-1-phosphate + UTP <=> UDP-N-acetylmuramate + Diphosphate (R11025, EC 2.7.7.99). Catalysed by N-acetyl-alpha-D-muramate 1-phosphate uridylyltransferase: HMPREF0659_A5938.

[Further reactions]
* UDP-glucose => UDP-glucuronate. UDP-glucose + H2O + 2 NAD+ <=> UDP-glucuronate + 2 NADH + 2 H+ (R00286, EC 1.1.1.22). Catalysed by UDPglucose 6-dehydrogenase: HMPREF0659_A5525.
* alpha-D-Galactose => alpha-D-Galactose 1-phosphate. ATP + alpha-D-Galactose <=> ADP + alpha-D-Galactose 1-phosphate (R01092, EC 2.7.1.6). Catalysed by galactokinase: galK (HMPREF0659_A6474).
* UDP-glucose <=> UDP-alpha-D-galactose (R00291, EC 5.1.3.2). Catalysed by UDP-glucose 4-epimerase: galE (HMPREF0659_A6741).
* D-Glucosamine 6-phosphate => D-Fructose 6-phosphate. D-Glucosamine 6-phosphate + H2O <=> D-Fructose 6-phosphate + Ammonia (R00765, EC 3.5.99.6). Catalysed by glucosamine-6-phosphate deaminase: nagB (HMPREF0659_A6971), HMPREF0659_A6972.
* UDP-N-acetyl-alpha-D-glucosamine <=> UDP-N-acetyl-D-mannosamine (R00420, EC 5.1.3.14). Catalysed by UDP-N-acetylglucosamine 2-epimerase (non-hydrolysing): HMPREF0659_A5505.
* N-Acetyl-D-glucosamine <=> N-Acetyl-D-mannosamine (R01207, EC 5.1.3.8). Catalysed by N-acylglucosamine 2-epimerase: HMPREF0659_A5875.
* N-Acetyl-D-glucosamine => N-Acetyl-alpha-D-glucosamine 1-phosphate. N-Acetyl-D-glucosamine + ATP <=> N-Acetyl-alpha-D-glucosamine 1-phosphate + ADP (R08968, EC 2.7.1.162, 2.7.1.-). Catalysed by N-acetylmuramate 1-kinase: HMPREF0659_A5818.
* Chitobiose => N-Acetyl-D-glucosamine. Chitobiose + H2O <=> 2 N-Acetyl-D-glucosamine (R00022, EC 3.2.1.52). Catalysed by hexosaminidase: HMPREF0659_A5457, HMPREF0659_A6443, HMPREF0659_A7194.
* alpha-D-Glucose 6-phosphate <=> beta-D-Fructose 6-phosphate (R02740, EC 5.3.1.9). Catalysed by glucose-6-phosphate isomerase: pgi (HMPREF0659_A6044).
* alpha-D-Glucose 6-phosphate <=> D-Fructose 6-phosphate (R13199, EC 5.3.1.9). Catalysed by glucose-6-phosphate isomerase: pgi.
* D-Glucose 1-phosphate => dTDP-glucose. dTTP + D-Glucose 1-phosphate <=> Diphosphate + dTDP-glucose (R02328, EC 2.7.7.24). Catalysed by glucose-1-phosphate thymidylyltransferase: rfbA (HMPREF0659_A5611).
* D-Fructose => D-Fructose 6-phosphate. ATP + D-Fructose <=> ADP + D-Fructose 6-phosphate (R00760, EC 2.7.1.4). Catalysed by fructokinase: HMPREF0659_A5106, HMPREF0659_A5128.

This pathway is Amino sugar and nucleotide sugar metabolism - Prevotella melaninogenica.
KEGG pathway pmz00520
Class: Metabolism > Glycan biosynthesis and metabolism

[Modules complete in this genome]
* GDP-Man biosynthesis, Fru-6P => GDP-Man (M01000)
